Glutamate degradation

Organism: Olea europaea var. sylvestris
Source: Plant Reactome R-OES-1119458; GO: GABA shunt (GO:0006540)

Inferred computationally, by protein orthology, from the curated rice pathway; names of forms and residue numbers follow that pathway's proteins.

Part of: Amino acid catabolism

Steps in order:

1. Formation of GABA
L-Glu => CO2 + GABA
Location: cytosol
Catalysed by: Homologues of Glutamate decarboxylase, glutamate decarboxylase activity (EC 4.1.1.15)
Where:
  L-Glu = L-glutamate(1-)
  GABA = gamma-aminobutyric acid zwitterion
  Homologues of Glutamate decarboxylase = any of OE9A026612, OE9A050652
Followed by: step 2

2. Formation of succinic semialdehyde
GABA + PYR => L-Ala + SUCCSA
Location: mitochondrial matrix
Catalysed by: OE9A083632 [mitochondrion], 4-aminobutyrate:pyruvate transaminase activity (EC 2.6.1.96)
Where:
  PYR = pyruvate
  L-Ala = L-alanine zwitterion
  SUCCSA = 4-oxobutanoate
Followed by: step 3

3. Formation of succinate
H2O + NAD+ [mitochondrial matrix] + SUCCSA [mitochondrial matrix] => SUCCA [mitochondrial matrix] + NADH [mitochondrial matrix]
Catalysed by: OE9A108859 [mitochondrion], succinate-semialdehyde dehydrogenase (NAD+) activity (EC 1.2.1.24)
Where:
  SUCCA = succinate(2-)

Members (4): OE9A026612, OE9A050652, OE9A083632, OE9A108859